A KEGG organism pathway
Organism: Saccharophagus degradans (Prokaryotes > Bacteria > other Gammaproteobacteria > Saccharophagus)
The steps and any description are KEGG's general ones. This genome's genes are matched to them by orthology.

[Interactions and regulation (reference wiring, genes placed by orthology)]
* Sde_0348 [ptsP] activates Sde_3182 [ptsO] by phosphorylation.
* Sde_3182 [ptsO] activates Sde_3180 [ptsN] by phosphorylation.
* Nitrogen is linked to Sde_3180 [ptsN] (relation type not given).

[Genes]
* Sde_0348: Phosphoenolpyruvate-protein phosphotransferase [K08484; EC 2.7.3.9]
* Sde_3182: Phosphotransferase system, HPr [K08485]
* Sde_3180: response regulator receiver sensor signal transduction histidine kinase [K02806; EC 2.7.1.-]

The pathway described above: Phosphotransferase system (PTS) - Saccharophagus degradans
KEGG pathway sde02060
Class: Environmental Information Processing > Membrane transport
